# Vesicle trafficking > post-Golgi trafficking > vesicle tethering > RAB-GTPase membrane association > RAB-GDI displacement factor (GDF) activities > H-class Rab-GDF protein

Organism: Ceratophyllum demersum
Source: MapMan bin assignment (PLAZA 5.0)

Genes assigned to this bin (2):
- CDE05G1939
- CDE05G3097

Identifier: 22.3.4.4.3.3
Parent bin: Vesicle trafficking > post-Golgi trafficking > vesicle tethering > RAB-GTPase membrane association > RAB-GDI displacement factor (GDF) activities
